Pentose phosphate pathway in Limihaloglobus sulfuriphilus

Class: Carbohydrate degradation. Proteins placed by automatic annotation (unreviewed entries).

Sub-pathway: D-ribulose 5-phosphate from D-glucose 6-phosphate (oxidative stage)
Step 1 of 3: glucose-6-phosphate dehydrogenase (NADP(+)) (EC 1.1.1.49); glucose-6-phosphate dehydrogenase [NAD(P)(+)] (EC 1.1.1.363). Genes: zwf (SMSP2_00634, A0A1Q2MCA5)
  D-glucose 6-phosphate + NADP(+) = 6-phospho-D-glucono-1,5-lactone + NADPH + H(+) [RHEA:15841]
Step 3 of 3: phosphogluconate dehydrogenase (NADP(+)-dependent, decarboxylating) (EC 1.1.1.44). Genes: gndA (SMSP2_02679, A0A1R7T646)
  6-phospho-D-gluconate + NADP(+) = D-ribulose 5-phosphate + CO2 + NADPH [RHEA:10116]
